AGORA2 Virgibacillus massiliensis MGYG HGUT 01470: Beta-alanine metabolism
Organism: Virgibacillus massiliensis MGYG HGUT 01470
4 reactions and 8 genes.

- 4-Aminobutanal + H2O + NAD+ => 4-Aminobutanoate + 2 H+ + NADH in the cytosol. Aminobutyraldehyde Dehydrogenase (EC 1.2.1.-, 1.2.1.19, 1.2.1.3), encoded by Virgibacillus_massiliensis_MGYG_HGUT_01470__.RAST.CDS.2033 or Virgibacillus_massiliensis_MGYG_HGUT_01470__.RAST.CDS.74 or Virgibacillus_massiliensis_MGYG_HGUT_01470__.RAST.CDS.1268 or Virgibacillus_massiliensis_MGYG_HGUT_01470__.RAST.CDS.2679 or Virgibacillus_massiliensis_MGYG_HGUT_01470__.RAST.CDS.2791 or Virgibacillus_massiliensis_MGYG_HGUT_01470__.RAST.CDS.1251 or Virgibacillus_massiliensis_MGYG_HGUT_01470__.RAST.CDS.4399.
- 4-Aminobutanal + H2O + NADP+ <=> 4-Aminobutanoate + 2 H+ + NADPH in the cytosol. 4-Aminobutyraldehyde:nad[c]+ oxidoreductase (EC 1.2.1.3), encoded by Virgibacillus_massiliensis_MGYG_HGUT_01470__.RAST.CDS.1251 or Virgibacillus_massiliensis_MGYG_HGUT_01470__.RAST.CDS.4399 or Virgibacillus_massiliensis_MGYG_HGUT_01470__.RAST.CDS.2791 or Virgibacillus_massiliensis_MGYG_HGUT_01470__.RAST.CDS.1268 or Virgibacillus_massiliensis_MGYG_HGUT_01470__.RAST.CDS.74 or Virgibacillus_massiliensis_MGYG_HGUT_01470__.RAST.CDS.2033 or Virgibacillus_massiliensis_MGYG_HGUT_01470__.RAST.CDS.2679.
- L-aspartate + H+ => beta-alanine + CO2 in the cytosol. Aspartate 1-Decarboxylase (EC 4.1.1.11, 4.1.1.15), encoded by Virgibacillus_massiliensis_MGYG_HGUT_01470__.RAST.CDS.2982.
- beta-Aminopropion aldehyde + H2O + NAD+ => beta-alanine + 2 H+ + NADH in the cytosol. Beta-Aminopropion Aldehyde:NAD+ Oxidoreductase, encoded by Virgibacillus_massiliensis_MGYG_HGUT_01470__.RAST.CDS.74 or Virgibacillus_massiliensis_MGYG_HGUT_01470__.RAST.CDS.1268 or Virgibacillus_massiliensis_MGYG_HGUT_01470__.RAST.CDS.2033 or Virgibacillus_massiliensis_MGYG_HGUT_01470__.RAST.CDS.2679 or Virgibacillus_massiliensis_MGYG_HGUT_01470__.RAST.CDS.4399 or Virgibacillus_massiliensis_MGYG_HGUT_01470__.RAST.CDS.1251 or Virgibacillus_massiliensis_MGYG_HGUT_01470__.RAST.CDS.2791.